# Porphyrin metabolism - Fusobacterium polymorphum
KEGG pathway fpol00860
Organism: Fusobacterium polymorphum (Prokaryotes > Bacteria > Fusobacteriota > Fusobacterium)
The steps and any description are KEGG's general ones. This genome's genes are matched to them by orthology.
Class: Metabolism > Metabolism of cofactors and vitamins

Porphyrins are a group of chemical compounds with the backbone ring structure consisting of four linked pyrrole units. Metal complexes of porphyrins, as well as those of corrinoids with the one-carbon shorter ring structure, play important biological roles. They include iron-containing heme, magnesium-containing chlorophyll, nickel-containing coenzyme F430 and cobalt-containing cobamide (such as vitamin B12 coenzyme) as shown in this map.

Cobalamin biosynthesis, anaerobic, uroporphyrinogen III => sirohydrochlorin => cobyrinate a,c-diamide (module M00924, complete in this genome):
Step 1: Uroporphyrinogen III => Precorrin 2. 2 S-Adenosyl-L-methionine + Uroporphyrinogen III <=> 2 S-Adenosyl-L-homocysteine + Precorrin 2 (R03194, EC 2.1.1.107). Catalysed by uroporphyrinogen III methyltransferase / synthase: cysG (ERS445057_01617).
Step 2: Precorrin 2 => Sirohydrochlorin. Precorrin 2 + NAD+ <=> Sirohydrochlorin + NADH + H+ (R03947, EC 1.3.1.76). Catalysed by precorrin-2 dehydrogenase: sirC (ERS445057_01764).
Step 3: Sirohydrochlorin => Cobalt-sirohydrochlorin. Sirohydrochlorin + Cobalt ion <=> Cobalt-sirohydrochlorin + 2 H+ (R05807, EC 4.99.1.3). Catalysed by sirohydrochlorin cobaltochelatase: cbiK (ERS445057_00925).
Step 4: Cobalt-sirohydrochlorin => Cobalt-factor III. Cobalt-sirohydrochlorin + S-Adenosyl-L-methionine <=> Cobalt-factor III + S-Adenosyl-L-homocysteine (R05808, EC 2.1.1.151). Catalysed by precorrin-2/cobalt-factor-2 C20-methyltransferase: cbiL (ERS445057_01270).
Step 5: Cobalt-factor III => Cobalt-precorrin 4. S-Adenosyl-L-methionine + Cobalt-factor III + Reduced acceptor <=> S-Adenosyl-L-homocysteine + Cobalt-precorrin 4 + Acceptor (R11580, EC 2.1.1.272). Catalysed by precorrin-3B C17-methyltransferase / cobalt-factor III methyltransferase: cbiH (ERS445057_01282).
Step 6: Cobalt-precorrin 4 => Cobalt-precorrin 5A. Cobalt-precorrin 4 + S-Adenosyl-L-methionine <=> Cobalt-precorrin 5A + S-Adenosyl-L-homocysteine (R05810, EC 2.1.1.271). Catalysed by precorrin-4/cobalt-precorrin-4 C11-methyltransferase: cbiF (ERS445057_01272).
Step 7: Cobalt-precorrin 5A => Cobalt-precorrin 5B. Cobalt-precorrin 5A + H2O <=> Cobalt-precorrin 5B + Acetaldehyde (R07772, EC 3.7.1.12). Catalysed by cobalt-precorrin 5A hydrolase: ERS445057_01281.
Step 8: Cobalt-precorrin 5B => Cobalt-precorrin 6. Cobalt-precorrin 5B + S-Adenosyl-L-methionine <=> Cobalt-precorrin 6 + S-Adenosyl-L-homocysteine (R07773, EC 2.1.1.195). Catalysed by cobalt-precorrin-5B (C1)-methyltransferase: ERS445057_01262.
Step 9: Cobalt-precorrin 6 => Cobalt-dihydro-precorrin 6. Cobalt-precorrin 6 + NADH + H+ <=> Cobalt-dihydro-precorrin 6 + NAD+ (R05812, EC 1.3.1.106). Catalysed by precorrin-6A/cobalt-precorrin-6A reductase: cobK (ERS445057_01283).
Step 10: Cobalt-dihydro-precorrin 6 => Cobalt-precorrin 7. Cobalt-dihydro-precorrin 6 + S-Adenosyl-L-methionine <=> Cobalt-precorrin 7 + S-Adenosyl-L-homocysteine + CO2 (R07774, EC 2.1.1.196). Catalysed by cobalt-precorrin-6B (C15)-methyltransferase: cbiT (ERS445057_01265).
Step 11: Cobalt-precorrin 7 => Cobalt-precorrin 8. Cobalt-precorrin 7 + S-Adenosyl-L-methionine <=> Cobalt-precorrin 8 + S-Adenosyl-L-homocysteine (R07775, EC 2.1.1.289). Catalysed by cobalt-precorrin-7 (C5)-methyltransferase: cbiE (ERS445057_01263).
Step 12: Cobalt-precorrin 8 <=> Cobyrinate (R05814, EC 5.4.99.60). Catalysed by precorrin-8X/cobalt-precorrin-8 methylmutase: cbiC (ERS445057_01258).
Step 13: Cobyrinate => Cob(II)yrinate a,c diamide. Cobyrinate + 2 L-Glutamine + 2 ATP + 2 H2O <=> Cob(II)yrinate a,c diamide + 2 L-Glutamate + 2 ADP + 2 Orthophosphate (R05815, EC 6.3.5.11). Catalysed by cobyrinic acid a,c-diamide synthase: cobB_2 (ERS445057_01256).

Cobalamin biosynthesis, cobyrinate a,c-diamide => cobalamin (module M00122, complete in this genome):
Step 1: Cob(II)yrinate a,c diamide => Adenosyl cobyrinate a,c diamide. 2 ATP + 2 Cob(II)yrinate a,c diamide + [Reduced NADPH---hemoprotein reductase] <=> 2 Triphosphate + 2 Adenosyl cobyrinate a,c diamide + [Oxidized NADPH---hemoprotein reductase] (R12184, EC 2.5.1.17). Catalysed by cob(I)alamin adenosyltransferase: yvqK (ERS445057_00886); cob(I)alamin adenosyltransferase: cobO (ERS445057_00256).
Step 2: Adenosyl cobyrinate a,c diamide => Adenosyl cobyrinate hexaamide. Adenosyl cobyrinate a,c diamide + 4 L-Glutamine + 4 ATP + 4 H2O <=> Adenosyl cobyrinate hexaamide + 4 L-Glutamate + 4 Orthophosphate + 4 ADP (R05225, EC 6.3.5.10). Catalysed by adenosylcobyric acid synthase: cobQ_1 (ERS445057_00055), cobQ_2 (ERS445057_01252).
Step 3: Adenosyl cobyrinate hexaamide => Adenosyl cobinamide. ATP + Adenosyl cobyrinate hexaamide + (R)-1-Aminopropan-2-ol <=> ADP + Orthophosphate + Adenosyl cobinamide (R07302, EC 6.3.1.10). Catalysed by adenosylcobinamide-phosphate synthase: ERS445057_01254.
Step 4: Adenosyl cobinamide => Adenosyl cobinamide phosphate. Adenosyl cobinamide + ATP <=> Adenosyl cobinamide phosphate + ADP (R05221, EC 2.7.1.156). Catalysed by adenosylcobinamide kinase / adenosylcobinamide-phosphate guanylyltransferase: cobU (ERS445057_01314). Alternatively: Adenosyl cobinamide + GTP <=> Adenosyl cobinamide phosphate + GDP (R06558, EC 2.7.1.156). Catalysed by adenosylcobinamide kinase / adenosylcobinamide-phosphate guanylyltransferase: cobU.
- Alternative to steps 3-4: Adenosyl cobyrinate hexaamide => Adenosyl cobinamide phosphate. Adenosyl cobyrinate hexaamide + D-1-Aminopropan-2-ol O-phosphate + ATP <=> Adenosyl cobinamide phosphate + ADP + Orthophosphate (R06529, EC 6.3.1.10). Catalysed by adenosylcobinamide-phosphate synthase: ERS445057_01254.
Step 5: Adenosyl cobinamide phosphate => Adenosine-GDP-cobinamide. Adenosyl cobinamide phosphate + GTP <=> Adenosine-GDP-cobinamide + Diphosphate (R05222, EC 2.7.7.62). Catalysed by adenosylcobinamide kinase / adenosylcobinamide-phosphate guanylyltransferase: cobU.
Step 6: New starting compound: Dimethylbenzimidazole => N1-(5-Phospho-alpha-D-ribosyl)-5,6-dimethylbenzimidazole. Nicotinate D-ribonucleotide + Dimethylbenzimidazole <=> Nicotinate + N1-(5-Phospho-alpha-D-ribosyl)-5,6-dimethylbenzimidazole + H+ (R04148, EC 2.4.2.21). Catalysed by nicotinate-nucleotide--dimethylbenzimidazole phosphoribosyltransferase: cobT (ERS445057_01317).
Step 7: N1-(5-Phospho-alpha-D-ribosyl)-5,6-dimethylbenzimidazole => alpha-Ribazole. N1-(5-Phospho-alpha-D-ribosyl)-5,6-dimethylbenzimidazole + H2O <=> alpha-Ribazole + Orthophosphate (R04594, EC 3.1.3.73). Catalysed by alpha-ribazole phosphatase: cobC_1 (ERS445057_01316).
Step 8: Adenosine-GDP-cobinamide + alpha-Ribazole => Cobamide coenzyme. Cobamide coenzyme + GMP <=> Adenosine-GDP-cobinamide + alpha-Ribazole (R05223, EC 2.7.8.26). Catalysed by adenosylcobinamide-GDP ribazoletransferase: ERS445057_01315.

Siroheme biosynthesis, glutamyl-tRNA => siroheme (module M00846, partly present):
Step 1: L-Glutamyl-tRNA(Glu) => (S)-4-Amino-5-oxopentanoate. L-Glutamyl-tRNA(Glu) + NADPH + H+ <=> (S)-4-Amino-5-oxopentanoate + tRNA(Glu) + NADP+ (R04109, EC 1.2.1.70). Catalysed by glutamyl-tRNA reductase: hemA (ERS445057_01614).
Step 2: (S)-4-Amino-5-oxopentanoate => 5-Aminolevulinate. 5-Aminolevulinate <=> (S)-4-Amino-5-oxopentanoate (R02272, EC 5.4.3.8). Catalysed by glutamate-1-semialdehyde 2,1-aminomutase: hemL (ERS445057_01763).
Step 3: 5-Aminolevulinate => Porphobilinogen. 2 5-Aminolevulinate <=> Porphobilinogen + 2 H2O (R00036, EC 4.2.1.24). Catalysed by porphobilinogen synthase: hemB (ERS445057_01834).
Step 4: Porphobilinogen => Hydroxymethylbilane. 4 Porphobilinogen + H2O <=> Hydroxymethylbilane + 4 Ammonia (R00084, EC 2.5.1.61). Catalysed by hydroxymethylbilane synthase: hemC (ERS445057_01615).
Step 5: Hydroxymethylbilane => Uroporphyrinogen III. Hydroxymethylbilane <=> Uroporphyrinogen III + H2O (R03165, EC 4.2.1.75). Catalysed by uroporphyrinogen III methyltransferase / synthase: cysG.
Step 6: Uroporphyrinogen III => Precorrin 2. Reaction R03194 (cysG), as in step 1 of module M00924.
Step 7: Precorrin 2 => Sirohydrochlorin. Reaction R03947 (sirC), as in step 2 of module M00924.
Step 8: Sirohydrochlorin => Siroheme. Reaction R02864. No gene is listed for this step.

Cobalamin biosynthesis, aerobic, uroporphyrinogen III => precorrin 2 => cobyrinate a,c-diamide (module M00925, partly present):
Step 1: Uroporphyrinogen III => Precorrin 2. Reaction R03194 (cysG), as in step 1 of module M00924.
Step 2: Precorrin 2 => Precorrin 3A. S-Adenosyl-L-methionine + Precorrin 2 <=> S-Adenosyl-L-homocysteine + Precorrin 3A + H+ (R03948, EC 2.1.1.130). Catalysed by precorrin-2/cobalt-factor-2 C20-methyltransferase: cbiL.
Step 3: Precorrin 3A => Precorrin 3B. Reaction R05217. No gene is listed for this step.
Step 4: Precorrin 3B => Precorrin 4. S-Adenosyl-L-methionine + Precorrin 3B <=> S-Adenosyl-L-homocysteine + Precorrin 4 (R05180, EC 2.1.1.131). Catalysed by precorrin-3B C17-methyltransferase / cobalt-factor III methyltransferase: cbiH.
Step 5: Precorrin 4 => Precorrin 5. S-Adenosyl-L-methionine + Precorrin 4 <=> S-Adenosyl-L-homocysteine + Precorrin 5 (R05181, EC 2.1.1.133). Catalysed by precorrin-4/cobalt-precorrin-4 C11-methyltransferase: cbiF.
Step 6: Precorrin 5 => Precorrin 6X. Reaction R05219. No gene is listed for this step.
Step 7: Precorrin 6X => Precorrin 6Y. Precorrin 6Y + NADP+ <=> Precorrin 6X + NADPH + H+ (R05150, EC 1.3.1.54). Catalysed by precorrin-6A/cobalt-precorrin-6A reductase: cobK.
Step 8: Precorrin 6Y => Precorrin 8X. Reaction R05149. No gene is listed for this step.
Step 9: Precorrin 8X <=> Hydrogenobyrinate (R05177, EC 5.4.99.61). Catalysed by precorrin-8X/cobalt-precorrin-8 methylmutase: cbiC.
Step 10: Hydrogenobyrinate => Hydrogenobyrinate a,c diamide. Hydrogenobyrinate + 2 L-Glutamine + 2 ATP + 2 H2O <=> Hydrogenobyrinate a,c diamide + 2 Orthophosphate + 2 L-Glutamate + 2 ADP (R05224, EC 6.3.5.9). Catalysed by cobyrinic acid a,c-diamide synthase: cobB_2.
Step 11: Hydrogenobyrinate a,c diamide => Cob(II)yrinate a,c diamide. Reaction R05227. No gene is listed for this step.

Further reactions:
- L-Glutamate => L-Glutamyl-tRNA(Glu). tRNA(Glu) + L-Glutamate + ATP <=> L-Glutamyl-tRNA(Glu) + Diphosphate + AMP (R05578, EC 6.1.1.17). Catalysed by glutamyl-tRNA synthetase: gltX (ERS445057_01940).
- Cob(I)yrinate a,c diamide => Adenosyl cobyrinate a,c diamide. Cob(I)yrinate a,c diamide + ATP <=> Adenosyl cobyrinate a,c diamide + Triphosphate (R05220, EC 2.5.1.17). Catalysed by cob(I)alamin adenosyltransferase: yvqK; cob(I)alamin adenosyltransferase: cobO.
- Cob(I)alamin => Cobamide coenzyme. ATP + Cob(I)alamin <=> Triphosphate + Cobamide coenzyme (R01492, EC 2.5.1.154, 2.5.1.17). Catalysed by cob(I)alamin adenosyltransferase: yvqK; ethanolamine utilization cobalamin adenosyltransferase: ERS445057_02262; cob(I)alamin adenosyltransferase: cobO.
- L-Threonine O-3-phosphate => D-1-Aminopropan-2-ol O-phosphate. L-Threonine O-3-phosphate <=> D-1-Aminopropan-2-ol O-phosphate + CO2 (R06530, EC 4.1.1.81). Catalysed by threonine-phosphate decarboxylase: cobD (ERS445057_01255).
- Cobinamide => Adenosyl cobinamide. ATP + Cobinamide <=> Triphosphate + Adenosyl cobinamide (R07268, EC 2.5.1.17). Catalysed by cob(I)alamin adenosyltransferase: yvqK; cob(I)alamin adenosyltransferase: cobO.

Compounds on the reference map, across all species:
L-Glutamate; Heme; Glycine; L-Threonine; Cobamide coenzyme; 5-Aminolevulinate; Bilirubin; Biliverdin; Cytochrome c; Cob(II)alamin; Siroheme; Cob(I)alamin; Porphobilinogen; Aquacob(III)alamin; Hydroxymethylbilane; Uroporphyrinogen III; Protoporphyrinogen IX; Hemoglobin; Chlorophyllide; Protoporphyrin; Precorrin 2; Uroporphyrin III; 4,5-Dioxopentanoate; Cyanocobalamin; Protochlorophyllide; L-Glutamyl-tRNA(Glu); Transferrin[Fe(II)]2; Dimethylbenzimidazole; Transferrin[Fe(III)]2; (R)-1-Aminopropan-2-ol; Coproporphyrinogen III; Aminoimidazole ribotide; Magnesium protoporphyrin; (S)-4-Amino-5-oxopentanoate; D-1-Aminopropan-2-ol O-phosphate; Magnesium protoporphyrin monomethyl ester; N1-(5-Phospho-alpha-D-ribosyl)-5,6-dimethylbenzimidazole; Chlorophyll a; Chlorophyll b; Uroporphyrinogen I; Uroporphyrin I; Coproporphyrinogen I; Coproporphyrin I; Coproporphyrin III; Precorrin 3A; Cobyrinate; Cobinamide; alpha-Ribazole; Coenzyme F430; Sirohydrochlorin; Apoferritin; Apotransferrin; Oxyhemoglobin; Myoglobin; Cytochrome a; Catalase; Peroxidase; (3Z)-Phycocyanobilin; Bilirubin beta-diglucuronide; L-Urobilinogen; I-Urobilinogen; D-Urobilinogen; L-Urobilin; Urobilin; D-Urobilin; Pheophytin a; Bacteriopheophytin; (3Z)-Phycoerythrobilin; (3Z)-Phytochromobilin; Precorrin 6Y; Precorrin 6X; Hydrogenobyrinate; Precorrin 3B; Precorrin 4; Precorrin 8X; Precorrin 5; Hydrogenobyrinate a,c diamide; Cob(II)yrinate a,c diamide; Cob(I)yrinate a,c diamide; Adenosyl cobyrinate a,c diamide; Adenosyl cobyrinate hexaamide; Adenosyl cobinamide; Adenosyl cobinamide phosphate; Adenosine-GDP-cobinamide; Bacteriochlorophyll a; Bacteriochlorophyll b; Cobalt-sirohydrochlorin; Cobalt-precorrin 4; Cobalt-precorrin 6; Cobalt-dihydro-precorrin 6; Cobalt-precorrin 8; 15,16-Dihydrobiliverdin; 13(1)-Hydroxy-magnesium-protoporphyrin IX 13-monomethyl ester; 13(1)-Oxo-magnesium-protoporphyrin IX 13-monomethyl ester; Divinylprotochlorophyllide; Divinyl chlorophyllide a; Divinylchlorophyll a; Zn-Bacteriochlorophyll a; L-Threonine O-3-phosphate; Fe2+; Fe3+; Heme A; Heme O; Cobalt-precorrin 5A; Cobalt-precorrin 5B; Cobalt-precorrin 7; 7(1)-Hydroxychlorophyllide a; Chlorophyllide b; Cobalt-factor III; Pheophorbide a; Red chlorophyll catabolite; Pyropheophorbide a; Primary fluorescent chlorophyll catabolite; 7(1)-Hydroxychlorophyll a; 3-Vinylbacteriochlorophyllide a; 3-Hydroxyethylbacteriochlorophyllide a; 3-Hydroxyethylchlorophyllide a; Bacteriochlorophyllide a; Bacteriochlorophyllide b; 8-Ethyl-12-methyl-3-vinylbacteriochlorophyllide d; Bacteriochlorophyllide d; Bacteriochlorophyllide c; Bacteriochlorophyll d; Bacteriochlorophyll c; Ferritin; 5-Oxo-delta-bilirubin; Geranylgeranyl bacteriochlorophyllide a; Fe-coproporphyrin III; 8,12-Diethyl-3-vinylbacteriochlorophyllide d; 12-Ethyl-8-propyl-3-vinylbacteriochlorophyllide d; 12-Ethyl-8-isobutyl-3-vinylbacteriochlorophyllide d; 8-Ethyl-12-methylbacteriochlorophyllide d; 8,12-Diethylbacteriochlorophyllide d; 12-Ethyl-8-propylbacteriochlorophyllide d; 12-Ethyl-8-isobutylbacteriochlorophyllide d; Geranylgeranyl bacteriochlorophyllide b; Nickel-sirohydrochlorin; Nickel-sirohydrochlorin a,c-diamide; 15,17(3)-Seco-F430-17(3)-acid; Bacteriochlorophyllide e; Biliverdin-IX-delta; Biliverdin-IX-beta; 5-Hydroxybenzimidazole; 12,18-Didecarboxysiroheme; Dihydro-heme d1; Heme d1; 5-Methoxybenzimidazole; 5-Methoxy-6-methylbenzimidazole

Modules complete in this genome:
- Cobalamin biosynthesis, cobyrinate a,c-diamide => cobalamin (M00122)
- Cobalamin biosynthesis, anaerobic, uroporphyrinogen III => sirohydrochlorin => cobyrinate a,c-diamide (M00924)

Related pathways:
- Purine metabolism; Alanine, aspartate and glutamate metabolism; Glycine, serine and threonine metabolism; Riboflavin metabolism
